# alpha-Linolenic acid metabolism - Phaeobacter inhibens DSM 17395
KEGG pathway pga00592
Organism: Phaeobacter inhibens DSM 17395 (Prokaryotes > Bacteria > Alphaproteobacteria > Phaeobacter)
Projected from a reference pathway through KEGG orthologs, so not all of it need apply to this organism.
Class: Metabolism > Lipid metabolism

Reactions
  3-Oxo-OPC8-CoA => OPC6-CoA. OPC6-CoA + Acetyl-CoA <=> CoA + 3-Oxo-OPC8-CoA (R07891, EC 2.3.1.16). Catalysed by acetyl-CoA acyltransferase: fadA1 (PGA1_c04120), fadA3 (PGA1_c22730).
  3-Oxo-OPC6-CoA => OPC4-CoA. OPC4-CoA + Acetyl-CoA <=> CoA + 3-Oxo-OPC6-CoA (R07895, EC 2.3.1.16). Catalysed by acetyl-CoA acyltransferase: fadA1, fadA3.
  3-Oxo-OPC4-CoA => (+)-7-Isojasmonic acid CoA. (+)-7-Isojasmonic acid CoA + Acetyl-CoA <=> CoA + 3-Oxo-OPC4-CoA (R07899, EC 2.3.1.16). Catalysed by acetyl-CoA acyltransferase: fadA1, fadA3.
